Lipid metabolism > fatty acid biosynthesis > mitochondrial fatty acid synthase (mtFAS) system
Zea mays, MapMan bin assignment (PLAZA 5.0)

Identifier: 5.1.5
Parent bin: Lipid metabolism > fatty acid biosynthesis
Child terms with annotated genes: Lipid metabolism > fatty acid biosynthesis > mitochondrial fatty acid synthase (mtFAS) system > acyl carrier protein (mtACP) (4); Lipid metabolism > fatty acid biosynthesis > mitochondrial fatty acid synthase (mtFAS) system > phosphopantetheinyl transferase (mtPPT) (1); Lipid metabolism > fatty acid biosynthesis > mitochondrial fatty acid synthase (mtFAS) system > malonyl-CoA synthetase (mtMCS) (1); Lipid metabolism > fatty acid biosynthesis > mitochondrial fatty acid synthase (mtFAS) system > malonyl-CoA:ACP transacylase (MCAT) (2); Lipid metabolism > fatty acid biosynthesis > mitochondrial fatty acid synthase (mtFAS) system > ketoacyl-ACP synthase (mtKAS) (1); Lipid metabolism > fatty acid biosynthesis > mitochondrial fatty acid synthase (mtFAS) system > hydroxyacyl-ACP dehydratase (mtHD) (2); Lipid metabolism > fatty acid biosynthesis > mitochondrial fatty acid synthase (mtFAS) system > enoyl-ACP reductase (mtER) (1)

Lipid metabolism > fatty acid biosynthesis > mitochondrial fatty acid synthase (mtFAS) system > acyl carrier protein (mtACP) (4):
LOC100280460, LOC100282353, LOC100283105, LOC100286300

Lipid metabolism > fatty acid biosynthesis > mitochondrial fatty acid synthase (mtFAS) system > phosphopantetheinyl transferase (mtPPT) (1):
- LOC100192899 (4-phosphopantetheinyl transferase sfp)

Lipid metabolism > fatty acid biosynthesis > mitochondrial fatty acid synthase (mtFAS) system > malonyl-CoA synthetase (mtMCS) (1):
- LOC100282439 (uncharacterized LOC100282439)

Lipid metabolism > fatty acid biosynthesis > mitochondrial fatty acid synthase (mtFAS) system > malonyl-CoA:ACP transacylase (MCAT) (2):
Zm00001eb396720, LOC100283964

Lipid metabolism > fatty acid biosynthesis > mitochondrial fatty acid synthase (mtFAS) system > ketoacyl-ACP synthase (mtKAS) (1):
LOC100274137

Lipid metabolism > fatty acid biosynthesis > mitochondrial fatty acid synthase (mtFAS) system > hydroxyacyl-ACP dehydratase (mtHD) (2):
LOC100381995, LOC103646834

Lipid metabolism > fatty acid biosynthesis > mitochondrial fatty acid synthase (mtFAS) system > enoyl-ACP reductase (mtER) (1):
- LOC100501714 (putative alcohol dehydrogenase superfamily protein)
